Organism: Homo sapiens

Components:
LRIG3 (Leucine-rich repeats and immunoglobulin-like domains protein 3, UniProt Q6UXM1)
LRIG1 (Leucine-rich repeats and immunoglobulin-like domains protein 1, UniProt Q96JA1)

hu.MAP: huMAP3_02452.1
Evidence: machine learning method evidence used in automatic assertion (ECO:0008004)

Complex: Predicted complex LRIG1-LRIG3
Complex Portal accession: CPX-21045